Spermidine biosynthesis in Bordetella genomosp. 4

Class: Amine and polyamine biosynthesis. Proteins placed by automatic annotation (unreviewed entries).

Sub-pathway: spermidine from putrescine
Step 1 of 1: spermidine synthase (EC 2.5.1.16). Genes: speE (CAL20_11035, A0A261U1Z2)
  S-adenosyl 3-(methylsulfanyl)propylamine + putrescine = S-methyl-5'-thioadenosine + spermidine + H(+) [RHEA:12721]
